A KEGG organism pathway
Organism: Fusobacterium hominis (Prokaryotes > Bacteria > Fusobacteriota > Fusobacterium)
Genes are placed on KEGG's reference pathway by orthology. The organism may not use every step.

[Interactions and regulation (reference wiring, genes placed by orthology)]
- Orthophosphate is linked to the complex of pstB + pstA + pstC + H9Q81_06315 [pstS] (relation type not given).
- Alkanesulfonate is linked to the complex of H9Q81_01115 [ssuB] + H9Q81_01110 [ssuC] + H9Q81_01120 [ssuA] (relation type not given).
- Spermidine/Putrescine is linked to the complex of H9Q81_02650 [potA] + H9Q81_02645 [potB] + H9Q81_02640 [potC] + H9Q81_01080 [potD] (relation type not given).
- Fe3+ is linked to the complex of H9Q81_03705 [afuC]/H9Q81_04390 [afuC] + H9Q81_03710 [afuB]/H9Q81_04395 [afuB] + H9Q81_03700 [afuA]/H9Q81_04400 [afuA] (relation type not given).
- Molybdate is linked to the complex of modB + modA (relation type not given).
- Lipoprotein is linked to the complex of H9Q81_01680 [lolD] + H9Q81_01675 [lolC_E_F] (relation type not given).
- L-Arginine/L-Lysine/L-Histidine is linked to the complex of H9Q81_03295 [artP] + H9Q81_03305 [artQ] + H9Q81_03300 [artR] (relation type not given).
- S-Methyl-L-cysteine is linked to H9Q81_02405 [yxeO] (relation type not given).
- Lipopolysaccharide is linked to the complex of lptB + H9Q81_00615 [lptG] + H9Q81_00610 [lptF] (relation type not given).
- Betaine/Choline/L-Proline is linked to the complex of H9Q81_03845 [opuA] + H9Q81_03840 [opuC] (relation type not given).
- L-Valine/L-Leucine/L-Isoleucine is linked to the complex of H9Q81_03060 [livF] + H9Q81_03065 [livG] + H9Q81_03070 [livM] + H9Q81_03075 [livH] + H9Q81_03080 [livK] (relation type not given).
- D-Methionine is linked to the complex of H9Q81_09220 [metN] + H9Q81_09225 [metI] + H9Q81_09230 [metQ] (relation type not given).
- Aldotetraouronic acid is linked to the complex of H9Q81_09490 [lplC] + H9Q81_09485 [lplB] (relation type not given).
- Methyl beta-D-galactoside is linked to the complex of mglA + mglC + mglB (relation type not given).
- AI-2/D-Ribose/D-Xylose is linked to the complex of rbsA + rbsC + rbsB (relation type not given).

[Genes]
- H9Q81_01120: NrtA/SsuA/CpmA family ABC transporter substrate-binding protein [K15553]
- H9Q81_01110: ABC transporter permease [K15554]
- H9Q81_01115: ABC transporter ATP-binding protein [K15555; EC 7.6.2.14]
- modA (H9Q81_01025): molybdate ABC transporter substrate-binding protein [K02020]
- modB (H9Q81_01020): molybdate ABC transporter permease subunit [K02018]
- H9Q81_03700: extracellular solute-binding protein [K02012]
- H9Q81_04400: ABC transporter substrate-binding protein [K02012]
- H9Q81_03710: iron ABC transporter permease [K02011]
- H9Q81_04395: iron ABC transporter permease [K02011]
- H9Q81_03705: ABC transporter ATP-binding protein [K02010; EC 7.2.2.7]
- H9Q81_04390: ABC transporter ATP-binding protein [K02010; EC 7.2.2.7]
- H9Q81_01080: extracellular solute-binding protein [K11069]
- H9Q81_02640: ABC transporter permease [K11070]
- H9Q81_02645: ABC transporter permease [K11071]
- H9Q81_02650: ABC transporter ATP-binding protein [K11072; EC 7.6.2.11]
- H9Q81_03840: ABC transporter permease subunit [K05845]
- H9Q81_03845: ABC transporter ATP-binding protein [K05847; EC 7.6.2.9]
- H9Q81_09485: sugar ABC transporter permease [K17319]
- H9Q81_09490: carbohydrate ABC transporter permease [K17320]
- rbsB (H9Q81_08325): ribose ABC transporter substrate-binding protein RbsB [K10439]
- rbsC (H9Q81_08320): ribose ABC transporter permease [K10440]
- rbsA (H9Q81_08315): ribose ABC transporter ATP-binding protein RbsA [K10441; EC 7.5.2.7]
- rbsD (H9Q81_08310): D-ribose pyranase [K06726; EC 5.4.99.62]
- mglB (H9Q81_00035): galactose/glucose ABC transporter substrate-binding protein MglB [K10540]
- mglC (H9Q81_00025): galactose/methyl galactoside ABC transporter permease MglC [K10541]
- mglA (H9Q81_00030): galactose/methyl galactoside ABC transporter ATP-binding protein MglA [K10542; EC 7.5.2.11]
- H9Q81_06315: phosphate ABC transporter substrate-binding protein [K02040]
- pstC (H9Q81_06320): phosphate ABC transporter permease subunit PstC [K02037]
- pstA (H9Q81_06325): phosphate ABC transporter permease PstA [K02038]
- pstB (H9Q81_06330): phosphate ABC transporter ATP-binding protein [K02036; EC 7.3.2.1]
- H9Q81_02405: amino acid ABC transporter ATP-binding protein [K16963]
- H9Q81_03295: basic amino acid ABC transporter substrate-binding protein [K23059]
- H9Q81_03305: amino acid ABC transporter permease [K17077]
- H9Q81_03300: amino acid ABC transporter ATP-binding protein [K23060; EC 7.4.2.1]
- H9Q81_03080: ABC transporter substrate-binding protein [K01999]
- H9Q81_03075: branched-chain amino acid ABC transporter permease [K01997]
- H9Q81_03070: branched-chain amino acid ABC transporter permease [K01998]
- H9Q81_03065: ABC transporter ATP-binding protein [K01995]
- H9Q81_03060: ABC transporter ATP-binding protein [K01996]
- H9Q81_09230: MetQ/NlpA family ABC transporter substrate-binding protein [K02073]
- H9Q81_09225: ABC transporter permease [K02072]
- H9Q81_09220: methionine ABC transporter ATP-binding protein [K02071]
- H9Q81_01675: ABC transporter permease [K09808]
- H9Q81_01680: ABC transporter ATP-binding protein [K09810; EC 7.6.2.-]
- H9Q81_00610: LptF/LptG family permease [K07091]
- H9Q81_00615: LptF/LptG family permease [K11720]
- lptB (H9Q81_00570): LPS export ABC transporter ATP-binding protein [K06861; EC 7.5.2.5]
- H9Q81_00515: ABC transporter ATP-binding protein [K18887]
- H9Q81_00520: ABC transporter ATP-binding protein [K18888]

Name of this pathway: ABC transporters - Fusobacterium hominis
KEGG pathway fho02010
Class: Environmental Information Processing > Membrane transport

The ATP-binding cassette (ABC) transporters form one of the largest known protein families, and are widespread in bacteria, archaea, and eukaryotes. They couple ATP hydrolysis to active transport of a wide variety of substrates such as ions, sugars, lipids, sterols, peptides, proteins, and drugs. The structure of a prokaryotic ABC transporter usually consists of three components; typically two integral membrane proteins each having six transmembrane segments, two peripheral proteins that bind and hydrolyze ATP, and a periplasmic (or lipoprotein) substrate-binding protein. Many of the genes for the three components form operons as in fact observed in many bacterial and archaeal genomes. On the other hand, in a typical eukaryotic ABC transporter, the membrane spanning protein and the ATP-binding protein are fused, forming a multi-domain protein with the membrane-spanning domain (MSD) and the nucleotide-binding domain (NBD).
